Tricarboxylic acid cycle in Methylosinus sporium

Class: Carbohydrate metabolism. Proteins placed by automatic annotation (unreviewed entries).

Sub-pathway: isocitrate from oxaloacetate
Step 1 of 2: citrate synthase (unknown stereospecificity) (EC 2.3.3.16); citrate (Si)-synthase (EC 2.3.3.1). Genes: gltA (C5689_14395, A0A2U1SNJ2)
  oxaloacetate + acetyl-CoA + H2O = citrate + CoA + H(+) [RHEA:16845]
Step 2 of 2: aconitate hydratase (EC 4.2.1.3); 2-methylisocitrate dehydratase (EC 4.2.1.99). Genes: acnA (C5689_01005, A0A2U1SVX3)
  citrate = D-threo-isocitrate [RHEA:10336]
  (2S,3R)-3-hydroxybutane-1,2,3-tricarboxylate = 2-methyl-cis-aconitate + H2O [RHEA:17941]

Sub-pathway: succinate from succinyl-CoA (ligase route)
Step 1 of 1: succinate--CoA ligase (ADP-forming) (EC 6.2.1.5); succinate--CoA ligase (GDP-forming) (EC 6.2.1.4). Genes: sucD (C5689_07660, A0A2U1SSP4), sucD (C5689_01985, A0A2U1SW82)
  succinate + ATP + CoA = succinyl-CoA + ADP + phosphate [RHEA:17661]
  GTP + succinate + CoA = succinyl-CoA + GDP + phosphate [RHEA:22120]
Step 1 of 1: succinate--CoA ligase (ADP-forming) (EC 6.2.1.5); succinate--CoA ligase (GDP-forming) (EC 6.2.1.4); malate--CoA ligase (EC 6.2.1.9). Genes: sucC (C5689_07280, A0A2U1SSD3), sucC (C5689_01980, A0A2U1SW84)
  succinate + ATP + CoA = succinyl-CoA + ADP + phosphate [RHEA:17661]
  GTP + succinate + CoA = succinyl-CoA + GDP + phosphate [RHEA:22120]
  (S)-malate + ATP + CoA = (S)-malyl-CoA + ADP + phosphate [RHEA:26193]

Sub-pathway: fumarate from succinate (eukaryal route)
Step 1 of 1: succinate dehydrogenase (EC 1.3.5.1). Genes: C5689_15165 (A0A2U1SN39), C5689_15170 (A0A2U1SN40)
  a quinone + succinate = fumarate + a quinol [RHEA:40523]

Sub-pathway: (S)-malate from fumarate
Step 1 of 1: fumarate hydratase (EC 4.2.1.2). Genes: fumC (C5689_01635, A0A2U1SW54)
  (S)-malate = fumarate + H2O [RHEA:12460]

Not placed at a step:
Other members. Genes: sdhD (C5689_15175, A0A2U1SN28)
